Leifsonia shinshuensis INR9

Carbohydrate-active enzymes of this genome, by CAZy family (locus or protein name [GenBank protein]).
Taxonomy ID: 150026
Lineage: cellular organisms; Bacteria; Bacillati; Actinomycetota; Actinomycetes; Micrococcales; Microbacteriaceae; Leifsonia
Glycoside Hydrolases (GH) in 91 proteins; GlycosylTransferases (GT) in 50 proteins; Carbohydrate Esterases (CE) in 5 proteins; Carbohydrate-Binding Modules (CBM) in 11 proteins

GH1 (3): F1C12_18625 [QNE36929.1]; F1C12_20855 [QNE37323.1]; F1C12_13260 [QNE35998.1]
GH2 (4): F1C12_15610 [QNE37764.1]; F1C12_15745 [QNE36421.1]; F1C12_16225 [QNE37776.1]; F1C12_01855 [QNE34009.1]
GH3 (8): F1C12_08845 [QNE35231.1]; F1C12_16965 [QNE36635.1]; F1C12_15075 [QNE36302.1]; F1C12_16030 [QNE36470.1]; F1C12_19975 (NagZ) [QNE37166.1]; F1C12_17155 [QNE36671.1]; F1C12_12010 [QNE35780.1]; F1C12_03850 [QNE34353.1]
GH4 (3): F1C12_12020 [QNE35782.1]; F1C12_11645 [QNE35712.1]; F1C12_06660 [QNE34837.1]
GH5 (3): F1C12_10880 [QNE35583.1]; F1C12_07170 [QNE34932.1]; F1C12_00590 [QNE33786.1]
GH10 (1): F1C12_14995 [QNE36289.1]
GH13 (10): F1C12_11145 [QNE35626.1]; F1C12_11610 (TreY) [QNE35705.1]; F1C12_11325 [QNE35657.1]; F1C12_19010 [QNE36995.1]; F1C12_04515 [QNE37542.1]; F1C12_12180 [QNE35811.1]; F1C12_18980 (TreS) [QNE36989.1]; F1C12_03870 [QNE34356.1]; F1C12_02795 (TreS) [QNE34165.1]; F1C12_04500 (GlgX) [QNE34462.1]
GH15 (3): F1C12_16080 [QNE36480.1]; F1C12_06955 [QNE34891.1]; F1C12_05245 [QNE34588.1]
GH20 (2): F1C12_12370 [QNE35841.1]; F1C12_20070 [QNE37183.1]
GH25 (1): F1C12_08055 [QNE35087.1]
GH26 (1): F1C12_16195 [QNE37775.1]
GH27 (1): F1C12_12315 [QNE35833.1]
GH27+CBM51 (1): F1C12_10800 [QNE35569.1]
GH29 (2): F1C12_13425 [QNE36027.1]; F1C12_13430 [QNE36028.1]
GH31 (1): F1C12_16085 [QNE36481.1]
GH32 (2): F1C12_12090 [QNE35796.1]; F1C12_12115 [QNE35800.1]
GH32+CBM38+GH32 (1): F1C12_12135 [QNE35803.1]
GH35 (2): F1C12_20500 [QNE37261.1]; F1C12_18630 (fragment) [QNE37815.1]
GH36 (5): F1C12_10810 [QNE35571.1]; F1C12_15510 [QNE36380.1]; F1C12_10065 [QNE35438.1]; F1C12_08940 [QNE35247.1]; F1C12_12310 [QNE35832.1]
GH38 (2): F1C12_10875 [QNE35582.1]; F1C12_14165 [QNE36145.1]
GH39+CBM35+CBM35+CBM35 (1): F1C12_15505 [QNE36379.1]
GH42 (4): F1C12_08800 [QNE35223.1]; F1C12_18315 [QNE36877.1]; F1C12_14985 [QNE36287.1]; F1C12_18335 [QNE36880.1]
GH43 (4): F1C12_16250 [QNE36509.1]; F1C12_18650 [QNE36933.1]; F1C12_20850 [QNE37322.1]; F1C12_16220 [QNE36504.1]
GH51 (1): F1C12_08900 [QNE35241.1]
GH54+CBM13 (1): F1C12_01955 [QNE34027.1]
GH63 (2): F1C12_17410 [QNE36716.1]; F1C12_15015 [QNE36292.1]
GH78 (1): F1C12_13350 [QNE37712.1]
GH87 (1): F1C12_04315 [QNE34433.1]
GH92 (1): F1C12_10870 [QNE35581.1]
GH95 (1): F1C12_12305 [QNE35831.1]
GH127 (3): F1C12_15330 [QNE36348.1]; F1C12_15725 [QNE37765.1]; F1C12_10055 [QNE37646.1]
GH130 (3): F1C12_10730 [QNE35557.1]; F1C12_05295 [QNE37560.1]; F1C12_05290 [QNE34595.1]
GH176 (1): F1C12_16735 [QNE36595.1]
GH184 (2): F1C12_11895 [QNE35758.1]; F1C12_13115 [QNE35973.1]
GH193 (1): F1C12_18375 [QNE36887.1]
GHnc (2): F1C12_18755 (fragment) [QNE36952.1]; F1C12_18725 [QNE36946.1]
GT1 (1): F1C12_12290 [QNE35829.1]
GT2 (21): F1C12_19465 [QNE37075.1]; F1C12_09170 [QNE35284.1]; F1C12_16190 [QNE36500.1]; F1C12_17285 [QNE37794.1]; F1C12_08035 [QNE35083.1]; F1C12_08070 [QNE35090.1]; F1C12_09055 [QNE35265.1]; F1C12_07385 [QNE34974.1]; F1C12_08025 [QNE37607.1]; F1C12_13715 [QNE36070.1]; F1C12_08020 [QNE37606.1]; F1C12_17240 [QNE36686.1]; F1C12_17310 [QNE36696.1]; F1C12_17400 [QNE36714.1]; F1C12_14955 [QNE36282.1]; F1C12_08090 [QNE35094.1]; F1C12_19460 [QNE37074.1]; F1C12_13205 [QNE35987.1]; F1C12_16480 [QNE37780.1]; F1C12_06035 [QNE34724.1]; F1C12_05670 [QNE34657.1]
GT4 (12): F1C12_08275 [QNE35129.1]; F1C12_19470 [QNE37076.1]; F1C12_16095 [QNE36483.1]; F1C12_11935 [QNE35765.1]; F1C12_17255 [QNE36687.1]; F1C12_08120 [QNE35100.1]; F1C12_21495 [QNE37430.1]; F1C12_08045 [QNE35085.1]; F1C12_09475 [QNE35336.1]; F1C12_02805 [QNE34167.1]; F1C12_03395 [QNE34275.1]; F1C12_02770 (GlgA) [QNE34160.1]
GT20 (1): F1C12_05195 (OtsA) [QNE34580.1]
GT26 (1): F1C12_19395 [QNE37062.1]
GT28 (1): F1C12_01380 [QNE33924.1]
GT35 (1): F1C12_04510 [QNE37541.1]
GT39 (1): F1C12_21425 [QNE37416.1]
GT51 (4): F1C12_08550 [QNE35179.1]; F1C12_11315 [QNE35656.1]; F1C12_16500 [QNE36554.1]; F1C12_06855 [QNE34872.1]
GT83 (1): F1C12_17325 [QNE36699.1]
GT119 (2): F1C12_01375 (FtsW) [QNE33923.1]; F1C12_14375 [QNE36181.1]
GTnc (4): F1C12_17250 [QNE37793.1]; F1C12_08075 [QNE35091.1]; F1C12_07985 [QNE35076.1]; F1C12_05660 [QNE34655.1]
CE7 (2): F1C12_12320 [QNE35834.1]; F1C12_09010 [QNE35258.1]
CE9 (2): F1C12_20005 (NagA) [QNE37172.1]; F1C12_19990 (NagA) [QNE37169.1]
CE15 (1): F1C12_10735 (fragment) [QNE35558.1]
CBM2+CBM2+GH18 (1): F1C12_20450 [QNE37251.1]
CBM5+CBM5+CBM5 (1): F1C12_10445 [QNE35505.1]
CBM5+GH18+CBM5+CBM5 (1): F1C12_07380 [QNE34973.1]
CBM48+GH13 (3): F1C12_11655 (GlgX) [QNE35714.1]; F1C12_11615 (TreZ) [QNE35706.1]; F1C12_04520 (GlgB) [QNE34464.1]
CBM50+CBM50+GH184 (1): F1C12_01315 [QNE33915.1]